# Benzoate degradation - Pseudomyxococcus hansupus
KEGG pathway mym00362
Organism: Pseudomyxococcus hansupus (Prokaryotes > Bacteria > Myxococcota > Pseudomyxococcus)
The steps and any description are KEGG's general ones. This genome's genes are matched to them by orthology.
Only part of this genome's gene assignments is listed here.
Class: Metabolism > Xenobiotics biodegradation and metabolism

[Reactions]
  2-Oxo-2,3-dihydrofuran-5-acetate => 3-Oxoadipate. 2-Oxo-2,3-dihydrofuran-5-acetate + H2O <=> 3-Oxoadipate (R02991, EC 3.1.1.24). Catalysed by 3-oxoadipate enol-lactonase: A176_007214, A176_007307.
  Cyclohexane-1-carboxylate => trans-4-Hydroxycyclohexanecarboxylate. Cyclohexane-1-carboxylate + 2 Reduced ferredoxin + Oxygen + 2 H+ <=> trans-4-Hydroxycyclohexanecarboxylate + 2 Oxidized ferredoxin + H2O (R13327, EC 1.14.15.40). Catalysed by ferredoxin, 2Fe-2S: A176_001882.
  2-Hydroxymuconate semialdehyde => 2-Hydroxymuconate. 2-Hydroxymuconate semialdehyde + NAD+ + H2O <=> 2-Hydroxymuconate + NADH + H+ (R02762, EC 1.2.1.85). Catalysed by aminomuconate-semialdehyde/2-hydroxymuconate-6-semialdehyde dehydrogenase: A176_006058.
  gamma-Oxalocrotonate => 2-Hydroxy-2,4-pentadienoate. gamma-Oxalocrotonate <=> 2-Hydroxy-2,4-pentadienoate + CO2 (R02602, EC 4.1.1.77). Catalysed by 2-oxo-3-hexenedioate decarboxylase: A176_006054.
  3-Oxoadipyl-CoA => Succinyl-CoA + Acetyl-CoA. Succinyl-CoA + Acetyl-CoA <=> CoA + 3-Oxoadipyl-CoA (R00829, EC 2.3.1.16). Catalysed by acetyl-CoA acyltransferase: A176_001537, A176_001740.
  2-Carboxy-2,5-dihydro-5-oxofuran-2-acetate <=> 2-Oxo-2,3-dihydrofuran-5-acetate. 2-Carboxy-2,5-dihydro-5-oxofuran-2-acetate <=> 2-Oxo-2,3-dihydrofuran-5-acetate + CO2 (R03470, EC 4.1.1.44). Catalysed by 4-carboxymuconolactone decarboxylase: A176_002654.
  3-Hydroxypimeloyl-CoA => 3-Oxopimeloyl-CoA. 3-Hydroxypimeloyl-CoA + NAD+ <=> 3-Oxopimeloyl-CoA + NADH + H+ (R05305, EC 1.1.1.35). Catalysed by 3-hydroxyacyl-CoA dehydrogenase / enoyl-CoA hydratase / 3-hydroxybutyryl-CoA epimerase: A176_001538, A176_007568; 3-hydroxyacyl-CoA dehydrogenase: A176_001739.
  3-Oxopimeloyl-CoA => Glutaryl-CoA. 3-Oxopimeloyl-CoA + CoA <=> Glutaryl-CoA + Acetyl-CoA (R05586, EC 2.3.1.16). Catalysed by acetyl-CoA acyltransferase: A176_001537, A176_001740.
  Crotonoyl-CoA => (S)-3-Hydroxybutanoyl-CoA. (S)-3-Hydroxybutanoyl-CoA <=> Crotonoyl-CoA + H2O (R03026, EC 4.2.1.17). Catalysed by 3-hydroxyacyl-CoA dehydrogenase / enoyl-CoA hydratase / 3-hydroxybutyryl-CoA epimerase: A176_001538, A176_007568.
  (S)-3-Hydroxybutanoyl-CoA => Acetoacetyl-CoA. (S)-3-Hydroxybutanoyl-CoA + NADP+ <=> Acetoacetyl-CoA + NADPH + H+ (R01976, EC 1.1.1.157). Catalysed by 3-hydroxybutyryl-CoA dehydrogenase: A176_001652, A176_003130.
  Acetoacetyl-CoA => Acetyl-CoA. 2 Acetyl-CoA <=> CoA + Acetoacetyl-CoA (R00238, EC 2.3.1.16, 2.3.1.9). Catalysed by acetyl-CoA C-acetyltransferase: A176_003138, A176_007567; acetyl-CoA acyltransferase: A176_001537, A176_001740.
